Passive transport by Aquaporins

Organism: Xenopus tropicalis
Source: Reactome R-XTR-432047; GO: water transport (GO:0006833)

Inferred computationally, by protein orthology, from the curated human pathway; names of forms and residue numbers follow that pathway's proteins.

Parent pathway: Aquaporin-mediated transport

Evidence (PubMed): 16764946, 19448080, 19096775, 18566824, 17961083, 18173545, 15924268, 19096770, 17513417, 19096781, 15340377, 11773613, 15901243, 17222168

Steps (the source gives no order; links and order are inferred where one step's product is used by another):

Step 1. Aquaporins passively transport urea into cells
Urea [extracellular region] -> Urea [cytosol]
Catalysed by: AQP9,10 [plasma membrane], urea channel activity
Where:
  AQP9,10 = any of AQP10 tetramer, AQP9 tetramer
  AQP10 tetramer = complex of 4 AQP10
  AQP9 tetramer = complex of 4 AQP9
Evidence (PubMed): 11573934, 19590626, 12084581, 11027599, 18678926, 10564231, 18762715
Next: step 2

Step 2. Aquaporins passively transport urea out of cells
Urea [cytosol] -> Urea [extracellular region]
Catalysed by: AQP9,10 [plasma membrane], urea channel activity
Evidence (PubMed): 11573934, 19590626, 12084581, 11027599, 10564231, 18762715
Next: step 1

Step 3. Aquaporins passively transport glycerol into cells
glycerol [extracellular region] -> Glycerol [cytosol]
Catalysed by: AQP3,7,9,10 [plasma membrane], glycerol channel activity
Where:
  AQP3,7,9,10 = any of AQP10 tetramer, AQP3 tetramer, AQP7 tetramer, AQP9 tetramer
  AQP3 tetramer = complex of 4 AQP3
  AQP7 tetramer = complex of 4 AQP7
Evidence (PubMed): 11573934, 9369468, 12084581, 19590626, 11952783, 10510269, 10564231, 9405233, 18555844, 16325777, 11027599, 16596446, 18678926, 18762715
Next: step 4

Step 4. Aquaporins passively transport glycerol out of cells
Glycerol [cytosol] -> glycerol [extracellular region]
Catalysed by: AQP3,7,9,10 [plasma membrane], glycerol channel activity
Evidence (PubMed): 11573934, 9369468, 12084581, 19590626, 11952783, 10510269, 10564231, 9405233, 18555844, 16325777, 11027599, 16596446, 18678926, 18762715
Next: step 3

Step 5. Aquaporins passively transport water out of cells
H2O [cytosol] -> H2O [extracellular region]
Catalysed by: AQP0,1,2,3,4,5,7,8,9,10,11,12A [plasma membrane], water channel activity
Where:
  AQP0,1,2,3,4,5,7,8,9,10,11,12A = any of Lens fiber major intrinsic protein (AQP0) tetramer, AQP1 tetramer, p-S256-AQP2 tetramer, AQP3 tetramer, AQP4 tetramer, AQP5 tetramer, AQP7 tetramer, AQP8 tetramer, AQP9 tetramer, AQP10 tetramer, AQP11 tetramer, AQP12A tetramer
  Lens fiber major intrinsic protein (AQP0) tetramer = complex of 4 MIP
  AQP1 tetramer = complex of 4 AQP1
  p-S256-AQP2 tetramer = complex of 4 Ghost homologue of p-S256-AQP2
  AQP4 tetramer = complex of 4 AQP4
  AQP5 tetramer = complex of 4 AQP5
  AQP8 tetramer = complex of 4 AQP8
  AQP11 tetramer = complex of 4 AQP11
  AQP12A tetramer = complex of 4 AQP12A
Evidence (PubMed): 11532455, 9369468, 7510718, 19170255, 17374283, 14701836, 15948717, 11027599, 11034202, 11573934, 8621489, 12084581, 7678419, 9405233, 11001937, 19144687, 16325777, 18501347, 11231887, 11076974, 1373524, 12801959, 10510269, 18202181, 10564231, 19383790, 7530250, 3049610, 20147624, 16596446, 18678926, 14514735, 18762715, 1510932, 7535000, 19590626, 11952783, 14592814, 18511455, 8140421, 15703994, 21251984, 17920625, 18555844, 8855281, 9829975, 19857466, 18768791, 17178220, 18948439, 9806845

Step 6. Aquaporins passively transport water into cells
H2O [extracellular region] -> H2O [cytosol]
Catalysed by: AQP0,1,2,3,4,5,7,8,9,10,11,12A [plasma membrane], water channel activity
Evidence (PubMed): 11532455, 9369468, 7510718, 19170255, 17374283, 14701836, 19574955, 15948717, 11027599, 16407156, 11034202, 11573934, 8621489, 12084581, 7678419, 9405233, 11001937, 19144687, 16325777, 18501347, 11231887, 11076974, 1373524, 12801959, 10510269, 18202181, 10564231, 19383790, 7530250, 3049610, 20147624, 16596446, 18678926, 14514735, 18762715, 1510932, 7535000, 19590626, 11952783, 14592814, 18511455, 8140421, 15703994, 21251984, 17920625, 18555844, 8855281, 9829975, 19857466, 18768791, 17178220, 18948439, 9806845, 23359558

Genes (11): aqp1, aqp10, aqp11, aqp12a, aqp3, aqp4, aqp5, aqp7, aqp8, aqp9, mip